EMBL GEMs Nitratireductor aquibiodomus NL21 JCM 21793: Exchange and demand reactions
Organism: Nitratireductor aquibiodomus NL21 JCM 21793
153 reactions.

Boundary reactions, extracellular space, both ways: D-Glucose; H2O; H+; 2-Phosphoglycolate; 3,4-Dihydroxyphenylacetaldehyde; L-Leucine; 3 Hydroxyphenylacetic acid; 3-Methylbutanoic acid; 3-Oxoadipate; 4-Aminobenzoate; 4-Hydroxybenzaldehyde; 4-Hydroxybenzoate; 4-Hydroxyphenylacetaldehyde; L-Alanine; Chloride; Dextrin; L-Arabinose; 4-Aminobutanoate; Acetoacetate; Acetaldehyde; Acetate; Choline; N-Acetyl-D-mannosamine; Phosphate; Ammonium; Adenine; Agmatine; L-Malate; D-Alanyl-D-alanine; D-Alanine; L-Glutamine; L-Arginine; Cys-Gly; Maltose; Maltotriose; N-Acetyl-D-glucosamine(anhydrous)N-Acetylmuramic acid; D Arabinose; Fe3+; L-Lysine; Arsenite; Arsenate; Potassium; Methanol; Butanesulfonate; Butyrate (n-C4:0); Benzoate; Calcium; Citrate; Magnesium; Mn2+; Co2+; Zinc; Succinate; Formate; Oxalate; CO2; Cu2+; Cu+; O2; L-Glutamate; Diacetyl; Decanoate (n-C10:0); Dopamine; Deoxyribose; D-Serine; D-Galacturonate; Ethanolamine; Ethanesulfonate; Ethanol; H2; Fe2+; Enterochelin; Fe-enterobactin; D-Fructose; D-Fructuronate; Sn-Glycero-3-phosphoethanolamine; D-Galactonate; D-Galactarate; Reduced glutathione; D-Gluconate; D-Glucuronate 1-phosphate; D-Glucuronate; Glycerol 3-phosphate; Glycine betaine; Glycolate; Glycerol; Hydrogen peroxide; Guanine; Carbonic acid; Hydrogen sulfide; 3-hydroxycinnamic acid; Hexanesulfonate; 4-Hydroxyphenylacetate; 3-(3-hydroxy-phenyl)propionate; Hypoxanthine; Taurine; Isobutyrate; Indole 3 acetaldehyde; L-Isoleucine; KDO(2)-lipid IV(A); Lactose; L-Lactate; Laminaribiose; Laminarin (n=30 repeat units, beta -1,3 glc); Maltoheptaose; Maltotetraose; D-Mannose 1-phosphate; Two linked disacharide pentapeptide murein units (uncrosslinked, middle of chain); Two disacharide linked murein units, pentapeptide crosslinked tetrapeptide (A2pm->D-ala) (middle of chain); Three disacharide linked murein units (pentapeptide crosslinked tetrapeptide (A2pm->D-ala) tetrapeptide corsslinked tetrapeptide (A2pm->D-ala)) (middle of chain); Two disacharide linked murein units, tetrapeptide corsslinked tetrapeptide (A2pm->D-ala) (middle of chain); Three disacharide linked murein units (tetrapeptide crosslinked tetrapeptide (A2pm->D-ala) & tetrapeptide corsslinked tetrapeptide (A2pm->D-ala)) (middle of chain); Two linked disacharide pentapeptide and tetrapeptide murein units (uncrosslinked, middle of chain); Two linked disacharide tetrapeptide murein units (uncrosslinked, middle of chain); Two linked disacharide tetrapeptide and tripeptide murein units (uncrosslinked, middle of chain); Two linked disacharide pentapeptide and tripeptide murein units (uncrosslinked, middle of chain); Melibiose; Molybdate; Methanesulfonate; NMN; Nitrite; N Ribosylnicotinamide C11H15N2O5; Nitrate; Octanoate (n-C8:0); Phthiocerol dimycocerosate A (Mtb); Phenethylamine; Propionate (n-C3:0); L-Prolinylglycine; Putrescine; Pyruvate; Sulfate; L-Tyrosine; L-Valine; Raffinose; Ribitol; Spermidine; D-Ribose; Salmochelin-S4-Fe-III; Salmochelin-S4; D-Sorbitol; Sulfite; D-tartrate; L-tartrate; Toluene; Trehalose; Thiosulfate; Tyramine; Xanthine; D-Xylose.
Boundary reactions, cytosol, leaves the system: 2-Octaprenyl-6-hydroxyphenol; 4-Hydroxy-benzyl alcohol; Heme O; Molybdate.